Coenzyme F0 biosynthesis in Quadrisphaera granulorum

Class: Cofactor biosynthesis. Proteins placed by automatic annotation (unreviewed entries).

Member: 7,8-didemethyl-8-hydroxy-5-deazariboflavin synthase (EC 4.3.1.32). Genes: BXY45_11714 (A0A316A5K4)
  5-amino-5-(4-hydroxybenzyl)-6-(D-ribitylimino)-5,6-dihydrouracil + S-adenosyl-L-methionine = 7,8-didemethyl-8-hydroxy-5-deazariboflavin + 5'-deoxyadenosine + L-methionine + NH4(+) + H(+) [RHEA:55204]
